mir-124 predicted interactions with cell cycle and differentiation
Sus scrofa pathway, WikiPathways WP3595
This pathway was inferred from Homo sapiens pathway WP3595.gpml (WP3595_r89883) with a 100.0% conversion rate.
Classified as: regulatory pathway

Schematic of predicted interactions of miR-124 with cell cycle and cell differentiation machinery.

A genomewide miRNA mimic toxicity screen indicates common and selective vulnerabilities of epithelial ovarian cancer cells. miR-124 is selectively toxic, mainly by inducing terminal cell differentiation via its target SIX4.

How the pathway is wired:
- hsa-miR-124a inhibits PTBP1
- hsa-miR-124a inhibits CTDSP1 (inhibited by PTBP1)
- hsa-miR-124a inhibits SIX4
- CTDSP1 inhibits Neuronal differentiation
- SIX4 leads to Cell cycle progression
- SIX4 inhibits STRADB
- STRADB leads to STK11
- STK11 leads to PRKAA1
- PRKAA1 leads to Cell polarity and differentiation

Members (7): hsa-miR-124a, SIX4, STRADB, STK11, PRKAA1, PTBP1, CTDSP1

References:
- Shields BB et al. (2015) A genome-scale screen reveals context-dependent ovarian cancer sensitivity to miRNA overexpression. Mol Syst Biol. PMID 26655797